Lipid IV(A) biosynthesis in Kushneria marisflavi

Class: Glycolipid biosynthesis. Proteins placed by automatic annotation (unreviewed entries).

Sub-pathway: lipid IV(A) from (3R)-3-hydroxytetradecanoyl-[acyl-carrier-protein] and UDP-N-acetyl-alpha-D-glucosamine
Step 1 of 6: acyl-[acyl-carrier-protein]--UDP-N-acetylglucosamine O-acyltransferase (EC 2.3.1.129). Genes: lpxA (B9H00_12505, A0A240URR9)
  a (3R)-hydroxyacyl-[ACP] + UDP-N-acetyl-alpha-D-glucosamine = a UDP-3-O-[(3R)-3-hydroxyacyl]-N-acetyl-alpha-D-glucosamine + holo-[ACP] [RHEA:67812]
Step 2 of 6: UDP-3-O-acyl-N-acetylglucosamine deacetylase (EC 3.5.1.108). Genes: lpxC (B9H00_15500, A0A240UT75)
  a UDP-3-O-[(3R)-3-hydroxyacyl]-N-acetyl-alpha-D-glucosamine + H2O = a UDP-3-O-[(3R)-3-hydroxyacyl]-alpha-D-glucosamine + acetate [RHEA:67816]
Step 4 of 6: UDP-2,3-diacylglucosamine diphosphatase (EC 3.6.1.54). Genes: lpxH (B9H00_00725, A0A240UKX4)
  UDP-2-N,3-O-bis[(3R)-3-hydroxytetradecanoyl]-alpha-D-glucosamine + H2O = 2-N,3-O-bis[(3R)-3-hydroxytetradecanoyl]-alpha-D-glucosaminyl 1-phosphate + UMP + 2 H(+) [RHEA:25213]
Step 6 of 6: tetraacyldisaccharide 4'-kinase (EC 2.7.1.130). Genes: lpxK (B9H00_01055, A0A240UL35)
  a lipid A disaccharide + ATP = a lipid IVA + ADP + H(+) [RHEA:67840]
